D-alanine biosynthesis in Nocardioides psychrotolerans

Class: Amino-acid biosynthesis. Proteins placed by automatic annotation (unreviewed entries).

Sub-pathway: D-alanine from L-alanine
Step 1 of 1: alanine racemase (EC 5.1.1.1). Genes: SAMN05216561_10121 (A0A1I3BBC4), SAMN05216561_101171 (A0A1I3BJC0)
  L-alanine = D-alanine [RHEA:20249]
